One subsystem of Path2Models BMID000000140508, a genome-scale metabolic model of Methylobacterium extorquens (strain ATCC 14718 / DSM 1338 / AM1): 40 reactions and 60 genes.
The model assigns no subsystems; reactions are grouped by the KEGG pathway of their KEGG reaction, so a group may be only a fragment of its pathway. Arrows are two-way because the pipeline did not curate directions.

- H(+) + GDP-4-dehydro-6-deoxy-alpha-D-mannose(2-) + NADPH <=> GDP-beta-L-fucose(2-) + NADP(+) in the intracellular. GDP-L-fucose:NADP+ 4-oxidoreductase (3,5-epimerizing) (EC 1.1.1.271), encoded by Mex_1p5071 or MetaCyc_GBY6_4797_MONOMER.
- H(+) + UDP-N-acetyl-3-O-(1-carboxylatovinyl)-alpha-D-glucosamine + NADPH <=> NADP(+) + UDP-N-acetyl-alpha-D-muramate in the intracellular. UDP-N-acetylmuramate:NADP+ oxidoreductase (EC 1.1.1.158), encoded by Mex_1p3150 or MetaCyc_GBY6_2993_MONOMER.
- H(+) + NADH(2-) + UDP-N-acetyl-3-O-(1-carboxylatovinyl)-alpha-D-glucosamine <=> UDP-N-acetyl-alpha-D-muramate + NAD(+) in the intracellular. UDP-N-acetylmuramate:NADP+ oxidoreductase (EC 1.1.1.158), encoded by Mex_1p3150.
- H2O + UDP-D-glucose(2-) + 2 NAD(+) <=> 3 H(+) + 2 NADH(2-) + UDP-alpha-D-glucuronate(3-) in the intracellular. UDP-glucose:NAD+ 6-oxidoreductase (EC 1.1.1.22), encoded by Mex_1p1822 or Mex_1p3235 or MetaCyc_GBY6_1745_MONOMER or MetaCyc_GBY6_3076_MONOMER.
- H2O + 2 NAD(+) + UDP-N-acetyl-alpha-D-mannosamine <=> 3 H(+) + 2 NADH(2-) + UDP-N-acetyl-alpha-D-mannosaminouronate in the intracellular. UDP-N-acetyl-D-mannosamine:NAD+ 1-oxidoreductase (EC 1.1.1.336), encoded by Mex_1p5069.
- UDP-alpha-D-galacturonate <=> UDP-alpha-D-glucuronate(3-) in the intracellular. UDP-glucuronate 4-epimerase (EC 5.1.3.6), encoded by Mex_1p3234.
- H(+) + UDP-alpha-D-glucuronate(3-) <=> CO(2) + UDP-alpha-D-xylose in the intracellular. UDP-D-glucuronate carboxy-lyase (UDP-D-xylose-forming) (EC 4.1.1.35), encoded by MetaCyc_GBY6_4266_MONOMER.
- UDP-alpha-D-glucuronate(3-) <=> UDP-L-iduronate(3-) in the intracellular. UDP-glucuronate 5'-epimerase (EC 5.1.3.12), encoded by MetaCyc_GBY6_3075_MONOMER.
- UDP-D-glucose(2-) <=> UDP-alpha-D-galactose in the intracellular. UDP-glucose 4-epimerase (EC 5.1.3.2), encoded by Mex_1p0148 or Mex_1p2016 or Mex_1p3485 or Mex_1p5070 or MetaCyc_GBY6_143_MONOMER or MetaCyc_GBY6_1903_MONOMER or MetaCyc_GBY6_3321_MONOMER or MetaCyc_GBY6_4796_MONOMER.
- alpha-D-galactose 1-phosphate(2-) + UDP-D-glucose(2-) <=> alpha-D-glucose 1-phosphate(2-) + UDP-alpha-D-galactose in the intracellular. UDP-glucose:alpha-D-galactose-1-phosphate uridylyltransferase (EC 2.7.7.12), no gene assigned.
- alpha-D-glucose 6-phosphate(2-) <=> alpha-D-glucose 1-phosphate(2-) in the intracellular. alpha-D-Glucose 1-phosphate 1,6-phosphomutase (EC 5.4.2.10, 5.4.2.2, 5.4.2.5, 5.4.2.6, 5.4.2.8), encoded by Mex_1p3093 or Mex_1p4513 or MetaCyc_GBY6_2936_MONOMER or MetaCyc_GBY6_4258_MONOMER.
- H(+) + diphosphate(3-) + UDP-D-glucose(2-) <=> H(+) + UTP (3-) + alpha-D-glucose 1-phosphate(2-) in the intracellular. UTP:alpha-D-glucose-1-phosphate uridylyltransferase (EC 2.7.7.9), encoded by Mex_1p3486 or MetaCyc_GBY6_3322_MONOMER.
- H(+) + diphosphate(3-) + CDP-D-glucose(2-) <=> H(+) + CTP(3-) + alpha-D-glucose 1-phosphate(2-) in the intracellular. CTP:alpha-D-glucose-1-phosphate cytidylyltransferase (EC 2.7.7.33), encoded by Mex_1p0612 or MetaCyc_GBY6_595_MONOMER.
- H(+) + ATP + alpha-D-glucose 1-phosphate(2-) <=> diphosphate(3-) + ADP-D-glucose in the intracellular. ATP:alpha-D-glucose-1-phosphate adenylyltransferase (EC 2.7.7.27), no gene assigned.
- H(+) + GTP + alpha-D-mannose 1-phosphate(2-) <=> diphosphate(3-) + GDP-alpha-D-mannose in the intracellular. GTP:alpha-D-mannose-1-phosphate guanylyltransferase (EC 2.7.7.13), encoded by Mex_1p5250.
- H(+) + GDP-alpha-D-mannose + phosphate <=> H(+) + GDP(2-) + alpha-D-mannose 1-phosphate(2-) in the intracellular. GDP:D-mannose-1-phosphate guanylyltransferase (EC 2.7.7.22), encoded by Mex_1p5250 or MetaCyc_GBY6_4268_MONOMER or MetaCyc_GBY6_4977_MONOMER.
- alpha-D-mannose 1-phosphate(2-) <=> D-mannopyranose 6-phosphate(2-) in the intracellular. D-mannose 6-phosphate 1,6-phosphomutase (EC 5.4.2.8), encoded by Mex_1p4513.
- 2 H(+) + D-mannopyranose 6-phosphate(2-) + Protein histidine <=> D-mannopyranose + Protein N(pi)-phospho-L-histidine in the intracellular. Protein-N(pai)-phosphohistidine:sugar N(pai)-phosphotransferase (EC 2.7.1.69), encoded by Mex_1p1020.
- H(+) + D-mannopyranose 6-phosphate(2-) + ADP <=> D-mannopyranose + ATP in the intracellular. ATP:D-mannose 6-phosphotransferase (EC 2.7.1.1, 2.7.1.7), encoded by Mex_1p1020.
- beta-D-fructofuranose 6-phosphate(2-) <=> D-mannopyranose 6-phosphate(2-) in the intracellular. D-mannose-6-phosphate aldose-ketose-isomerase (EC 5.3.1.8), encoded by Mex_1p5250 or MetaCyc_GBY6_909_MONOMER or MetaCyc_GBY6_4729_MONOMER.
- H2O + GDP-4-dehydro-6-deoxy-alpha-D-mannose(2-) <=> GDP-alpha-D-mannose in the intracellular. GDP-mannose 4,6-hydro-lyase (GDP-4-dehydro-6-deoxy-D-mannose-forming) (EC 4.2.1.47), no gene assigned.
- GDP-alpha-D-mannose <=> GDP-beta-L-galactose in the intracellular. GDP-mannose 3,5-epimerase (EC 5.1.3.18), encoded by MetaCyc_GBY6_4264_MONOMER.
- H(+) + diphosphate(3-) + UDP-N-acetyl-alpha-D-glucosamine(2-) <=> H(+) + UTP (3-) + N-acetyl-alpha-D-glucosamine 1-phosphate(2-) in the intracellular. UTP:N-acetyl-alpha-D-glucosamine-1-phosphate uridylyltransferase (EC 2.7.7.23), encoded by Mex_1p4544 or MetaCyc_GBY6_4289_MONOMER.
- H(+) + CoA + N-acetyl-alpha-D-glucosamine 1-phosphate(2-) <=> acetyl-CoA(4-) + alpha-D-glucosamine 1-phosphate(1-) in the intracellular. Acetyl-CoA:D-glucosamine-1-phosphate N-acetyltransferase (EC 2.3.1.157), encoded by Mex_1p4544 or MetaCyc_GBY6_4289_MONOMER.
- H(+) + CoA + N-acetyl-D-glucosamine 6-phosphate <=> acetyl-CoA(4-) + 2-ammonio-2-deoxy-D-glucopyranose 6-phosphate(1-) in the intracellular. acetyl-CoA:D-glucosamine-6-phosphate N-acetyltransferase (EC 2.3.1.4), encoded by Mex_1p4722.
- L-glutamine zwitterion + beta-D-fructofuranose 6-phosphate(2-) <=> 2-ammonio-2-deoxy-D-glucopyranose 6-phosphate(1-) + L-glutamate in the intracellular. L-glutamine:D-fructose-6-phosphate isomerase (deaminating) (EC 2.6.1.16), encoded by Mex_1p4546 or Mex_1p4723 or Mex_1p2209 or MetaCyc_GBY6_4290_MONOMER or MetaCyc_GBY6_4466_MONOMER.
- H2O + N-acetyl-D-glucosamine 6-phosphate <=> acetate + 2-ammonio-2-deoxy-D-glucopyranose 6-phosphate(1-) in the intracellular. N-Acetyl-D-glucosamine-6-phosphate amidohydrolase (EC 3.5.1.25), encoded by Mex_1p4722 or MetaCyc_GBY6_4465_MONOMER.
- alpha-D-glucosamine 1-phosphate(1-) <=> 2-ammonio-2-deoxy-D-glucopyranose 6-phosphate(1-) in the intracellular. D-Glucosamine 1-phosphate 1,6-phosphomutase (EC 5.4.2.10, 5.4.2.2), encoded by Mex_1p5297 or MetaCyc_GBY6_5023_MONOMER.
- H2O + 2-ammonio-2-deoxy-D-glucopyranose 6-phosphate(1-) <=> NH4(+) + beta-D-fructofuranose 6-phosphate(2-) in the intracellular. D-glucosamine-6-phosphate aminohydrolase (ketol isomerizing) (EC 3.5.99.6), encoded by Mex_1p2209 or Mex_1p4546 or Mex_1p4723.
- beta-D-fructofuranose 6-phosphate(2-) <=> alpha-D-glucose 6-phosphate(2-) in the intracellular. alpha-D-Glucose 6-phosphate ketol-isomerase (EC 5.3.1.9), encoded by Mex_1p1862 or Mex_1p4950.
- H(+) + alpha-D-glucose 6-phosphate(2-) + ADP <=> ATP + alpha-D-glucose in the intracellular. ATP:alpha-D-glucose 6-phosphotransferase (EC 2.7.1.1, 2.7.1.2), encoded by Mex_1p4840.
- an oligophosphate + alpha-D-glucose <=> an oligophosphate + alpha-D-glucose 6-phosphate(2-) in the intracellular. Polyphosphate:D-glucose 6-phosphotransferase (EC 2.7.1.63), encoded by Mex_1p4840.
- H(+) + ADP + beta-D-fructofuranose 6-phosphate(2-) <=> beta-D-fructofuranose + ATP in the intracellular. ATP:D-fructose 6-phosphotransferase (EC 2.7.1.1, 2.7.1.4), encoded by Mex_1p2325.
- H2O + UDP-N-acetyl-alpha-D-glucosamine(2-) <=> H(+) + UDP + N-acetyl-alpha-D-mannosamine in the intracellular. UDP-N-acetyl-D-glucosamine 2-epimerase (EC 3.2.1.-, 3.2.1.183, 5.1.3.14), encoded by Mex_1p4260.
- UDP-N-acetyl-alpha-D-glucosamine(2-) <=> UDP-N-acetyl-alpha-D-mannosamine in the intracellular. UDP-N-acetyl-D-glucosamine 2-epimerase (EC 5.1.3.14), encoded by Mex_1p4260 or MetaCyc_GBY6_4008_MONOMER.
- UDP-N-acetyl-alpha-D-glucosamine(2-) + phosphoenolpyruvate <=> UDP-N-acetyl-3-O-(1-carboxylatovinyl)-alpha-D-glucosamine + phosphate in the intracellular. Phosphoenolpyruvate:UDP-N-acetyl-D-glucosamine 1-carboxyvinyl-transferase (EC 2.5.1.7), encoded by Mex_1p1964 or MetaCyc_GBY6_1859_MONOMER.
- (R)-lactate + N-acetyl-D-glucosamine 6-phosphate <=> N-acetyl-beta-muramate 6-phosphate + H2O in the intracellular. N-acetylmuramate 6-phosphate hydro-lyase (N-acetyl-D-glucosamine 6-phosphate forming) (EC 4.2.1.126), encoded by Mex_1p4724.
- CDP-3,6-dideoxy-D-mannose(2-) <=> CDP-3,6-dideoxy-D-glucose(2-) in the intracellular. CDP-3,6-dideoxy-D-glucose 2-epimerase (EC 5.1.3.10), encoded by Mex_1p0147.
- N,N'-diacetylchitobiose + H2O <=> 2 N-acetyl-D-glucosamine in the intracellular. chitobiose N-acetylglucosaminohydrolase (EC 3.2.1.52), encoded by Mex_1p3626 or MetaCyc_GBY6_3442_MONOMER.
- CDP-4-dehydro-6-deoxy-D-glucose(2-) + H2O <=> CDP-D-glucose(2-) in the intracellular. CDPglucose 4,6-hydro-lyase (EC 4.2.1.45), encoded by Mex_1p0613 or MetaCyc_GBY6_596_MONOMER.

Genes: Mex_1p1862, Mex_1p4950, Mex_1p3093, Mex_1p4513, MetaCyc_GBY6_2936_MONOMER, MetaCyc_GBY6_4258_MONOMER, Mex_1p4840, Mex_1p3486, MetaCyc_GBY6_3322_MONOMER, Mex_1p1822, Mex_1p3235, MetaCyc_GBY6_1745_MONOMER, MetaCyc_GBY6_3076_MONOMER, Mex_1p1020, Mex_1p2325, Mex_1p5250, MetaCyc_GBY6_909_MONOMER, MetaCyc_GBY6_4729_MONOMER, Mex_1p5071, MetaCyc_GBY6_4797_MONOMER, Mex_1p0148, Mex_1p2016, Mex_1p3485, Mex_1p5070, MetaCyc_GBY6_143_MONOMER, MetaCyc_GBY6_1903_MONOMER, MetaCyc_GBY6_3321_MONOMER, MetaCyc_GBY6_4796_MONOMER, Mex_1p4546, Mex_1p4723, Mex_1p2209, MetaCyc_GBY6_4290_MONOMER, MetaCyc_GBY6_4466_MONOMER, Mex_1p0612, MetaCyc_GBY6_595_MONOMER, Mex_1p3234, Mex_1p4544, MetaCyc_GBY6_4289_MONOMER, Mex_1p4260, Mex_1p4722, MetaCyc_GBY6_4465_MONOMER, Mex_1p5297, MetaCyc_GBY6_5023_MONOMER, MetaCyc_GBY6_4008_MONOMER, Mex_1p5069, Mex_1p1964, MetaCyc_GBY6_1859_MONOMER, Mex_1p3150, MetaCyc_GBY6_2993_MONOMER, Mex_1p4724, Mex_1p0147, Mex_1p3626, MetaCyc_GBY6_3442_MONOMER, Mex_1p0613, MetaCyc_GBY6_596_MONOMER, MetaCyc_GBY6_4268_MONOMER, MetaCyc_GBY6_4977_MONOMER, MetaCyc_GBY6_4266_MONOMER, MetaCyc_GBY6_4264_MONOMER, MetaCyc_GBY6_3075_MONOMER

Subsystem: Amino sugar and nucleotide sugar metabolism